# Coenzyme metabolism > chlorophyll metabolism > chlorophyll catabolism > chlorophyll b reductase complex > component NOL

Organism: Chenopodium quinoa
Source: MapMan bin assignment (PLAZA 5.0)

Genes assigned to this bin (2):
- LOC110724584 (chlorophyll(ide) b reductase NOL, chloroplastic-like)
- AUR62042102

Identifier: 7.13.2.4.2
Parent bin: Coenzyme metabolism > chlorophyll metabolism > chlorophyll catabolism > chlorophyll b reductase complex
